Receptor: SLAMF7
Organism: Pan troglodytes

Ligands in cell-cell communication lists:
1. SLAMF7: listed by ConnectomeDB2025; inferred from the human pair; PMID 31358854